Organism: Davidia involucrata
Source: MapMan bin assignment (PLAZA 5.0)

Ribokinase (2):
Dinv13351, Dinv26695

MapMan bin: Carbohydrate metabolism > ribose metabolism
Identifier: 3.8
Parent bin: Carbohydrate metabolism
Child terms with annotated genes: Carbohydrate metabolism > ribose metabolism > ribokinase (2)
